Pathway: Glycerolipid metabolism - Mycoplasma phocae
KEGG pathway mpho00561
Organism: Mycoplasma phocae (Prokaryotes > Bacteria > Mycoplasmatota > Metamycoplasma)
The steps and any description are KEGG's general ones. This genome's genes are matched to them by orthology.
Class: Metabolism > Lipid metabolism

Reactions
- 1-Acyl-sn-glycerol 3-phosphate => Phosphatidate. Phosphatidate + CoA <=> 1-Acyl-sn-glycerol 3-phosphate + Acyl-CoA (R02241, EC 2.3.1.51). Catalysed by 1-acyl-sn-glycerol-3-phosphate acyltransferase: DA803_01765.
- Acyl phosphate + sn-Glycerol 3-phosphate => 1-Acyl-sn-glycerol 3-phosphate. Acyl phosphate + sn-Glycerol 3-phosphate <=> 1-Acyl-sn-glycerol 3-phosphate + Orthophosphate (R12241, EC 2.3.1.275). Catalysed by acyl phosphate:glycerol-3-phosphate acyltransferase: plsY (DA803_02795).
- D-Glyceraldehyde <=> D-Glycerate. D-Glyceraldehyde + NAD+ + H2O <=> D-Glycerate + NADH + H+ (R01752, EC 1.2.1.3). Catalysed by aldehyde dehydrogenase (NAD+): DA803_01720.
- Acyl-[acyl-carrier protein] => Acyl phosphate. Acyl-[acyl-carrier protein] + Orthophosphate <=> Acyl phosphate + Acyl-carrier protein (R12240, EC 2.3.1.274). Catalysed by phosphate acyltransferase: DA803_03015.
